Pyridoxine 5'-phosphate biosynthesis in Kingella oralis ATCC 51147

Class: Cofactor biosynthesis. Proteins placed by automatic annotation (unreviewed entries).

Sub-pathway: pyridoxine 5'-phosphate from D-erythrose 4-phosphate
Step 3 of 5: phosphoserine transaminase (EC 2.6.1.52). Genes: serC (GCWU000324_00903, C4GFI7)
  O-phospho-L-serine + 2-oxoglutarate = 3-phosphooxypyruvate + L-glutamate [RHEA:14329]
  4-(phosphooxy)-L-threonine + 2-oxoglutarate = (R)-3-hydroxy-2-oxo-4-phosphooxybutanoate + L-glutamate [RHEA:16573]
Step 5 of 5: pyridoxine 5'-phosphate synthase (EC 2.6.99.2). Genes: pdxJ (GCWU000324_01270, C4GGK2)
  3-amino-2-oxopropyl phosphate + 1-deoxy-D-xylulose 5-phosphate = pyridoxine 5'-phosphate + phosphate + 2 H2O + H(+) [RHEA:15265]
